L-proline biosynthesis in Pedobacter cryophilus

Class: Amino-acid biosynthesis. Proteins placed by automatic annotation (unreviewed entries).

Sub-pathway: L-glutamate 5-semialdehyde from L-glutamate
Step 2 of 2: glutamate-5-semialdehyde dehydrogenase (EC 1.2.1.41). Genes: proA (FA046_06235, A0A4U1BZR2)
  L-glutamate 5-semialdehyde + phosphate + NADP(+) = L-glutamyl 5-phosphate + NADPH + H(+) [RHEA:19541]

Sub-pathway: L-proline from L-glutamate 5-semialdehyde
Step 1 of 1: pyrroline-5-carboxylate reductase (EC 1.5.1.2). Genes: proC (FA046_01225, A0A4V6WMY9)
  L-proline + NAD(+) = (S)-1-pyrroline-5-carboxylate + NADH + 2 H(+) [RHEA:14105]
  L-proline + NADP(+) = (S)-1-pyrroline-5-carboxylate + NADPH + 2 H(+) [RHEA:14109]
